Pathway: Ribosome biogenesis in eukaryotes - Gallibacterium anatis
KEGG pathway gan03008
Organism: Gallibacterium anatis (Prokaryotes > Bacteria > other Gammaproteobacteria > Gallibacterium)
The steps and any description are KEGG's general ones. This genome's genes are matched to them by orthology.
Class: Genetic Information Processing > Translation

[Genes]
- UMN179_01170: ribonuclease III [K03685; EC 3.1.26.3]
- UMN179_01981: oligoribonuclease [K13288; EC 3.1.-.-]
